pentose phosphate pathway (oxidative branch) I

Organism: Dokdonia sp. MED134
Source: GCF_000152925Cyc (gene list; steps from MetaCyc) (computationally predicted pathway/genome database)

Identifier: OXIDATIVEPENT-PWY
Pathway class: Pentose Phosphate Pathways
Part of: pentose phosphate pathway
Linked pathways: D-ribulose 5-phosphate -> pentose phosphate pathway (non-oxidative branch) I; D-gluconate 6-phosphate -> Entner-Doudoroff shunt
Expected taxonomic range: Eukaryota; Bacteria

Reactions in order:
1. D-glucopyranose 6-phosphate + NADP+ => 6-phospho D-glucono-1,5-lactone + NADPH + H+ (EC 1.1.1.49; GLU6PDEHYDROG-RXN)
2. 6-phospho D-glucono-1,5-lactone + H2O => H+ + D-gluconate 6-phosphate (EC 3.1.1.31; 6PGLUCONOLACT-RXN)
3. D-gluconate 6-phosphate + NADP+ => D-ribulose 5-phosphate + CO2 + NADPH (EC 1.1.1.44; RXN-9952)

Genes (3): MED134_RS14030, MED134_RS14020, MED134_RS14025
